One subsystem of EMBL GEMs Wenyingzhuangia marina DSM 100572, a genome-scale metabolic model of Wenyingzhuangia marina DSM 100572: 6 reactions and 6 genes.
The model file names no subsystems; reactions are grouped by the subsystem or pathway that their identifiers have in BiGG, VMH, KEGG or MetaCyc, so a group may be only a fragment of its pathway.

reaction | equation | compartment | EC | gene rule | PMID
L-alanine dehydrogenase | L-Alanine + H2O + Nicotinamide adenine dinucleotide -> H+ + Nicotinamide adenine dinucleotide - reduced + Ammonium + Pyruvate | cytosol | 1.4.1.1 | WP_073121320.1 | -
Carboxyspermidine dehydrogenase | L-Aspartate 4-semialdehyde + H+ + Nicotinamide adenine dinucleotide phosphate - reduced + Putrescine -> H2O + Nicotinamide adenine dinucleotide phosphate + Carboxyspermidine | cytosol | 1.5.1.43 | WP_073119212.1 | -
Carboxynorspermidine decarboxylase | H+ + Carboxyspermidine -> CO2 + Spermidine | cytosol | 4.1.1.96 | WP_073119215.1 | -
Phenylacetate-CoA ligase (hydroxyphenylacetate) | ATP + Coenzyme A + 4-Hydroxyphenylacetate -> AMP + Diphosphate + 4 Hydroxyphenylacetyl CoA C29H42N7O18P3S | cytosol | 6.2.1.- | WP_073119131.1 | -
PUTA3 | L-Glutamate 5-semialdehyde + H2O + Nicotinamide adenine dinucleotide -> L-Glutamate + 2 H+ + Nicotinamide adenine dinucleotide - reduced | cytosol | 1.2.1.88 | WP_073121814.1 or WP_073122563.1 | -
Phosphoserine:homoserine phosphotransferase | L-Homoserine + O-Phospho-L-serine -> O-Phospho-L-homoserine + L-Serine | cytosol | - | - | -

Genes: WP_073121320.1, WP_073119215.1, WP_073119212.1, WP_073119131.1, WP_073121814.1, WP_073122563.1

Subsystem: Amino Acid Metabolism